Cell cycle > interphase > DNA replication > elongation > DNA polymerase alpha complex > POLA1 catalytic component
Chondrus crispus, MapMan bin assignment (Mercator4 X4, Ensembl Plants 39)

Identifier: 13.2.2.3.1.1
Parent bin: Cell cycle > interphase > DNA replication > elongation > DNA polymerase alpha complex

Genes assigned to this bin (1):
- CHC_T00010052001 (DNA polymerase alpha catalytic subunit)
